Protein translocation > chloroplast > outer envelope TOC translocation system > preprotein receptor (Toc64-III)
Schrenkiella parvula, MapMan bin assignment (PLAZA 5.0)

Identifier: 23.1.2.4
Parent bin: Protein translocation > chloroplast > outer envelope TOC translocation system

Genes assigned to this bin (1):
- Sp1g35520
